Organism: Rhodosalinus sediminis. Proteins placed by automatic annotation (unreviewed entries).

Sub-pathway: GMP from XMP (L-Gln route)
Step 1 of 1: GMP synthase (glutamine-hydrolyzing) (EC 6.3.5.2). Genes: guaA (DRV84_07175, A0A3D9BVW5)
  XMP + L-glutamine + ATP + H2O = GMP + L-glutamate + AMP + diphosphate + 2 H(+) [RHEA:11680]

Pathway: GMP biosynthesis (purine metabolism) in Rhodosalinus sediminis.
